O-Antigen nucleotide sugar biosynthesis - Limihaloglobus sulfuriphilus
KEGG pathway pbas00541
Organism: Limihaloglobus sulfuriphilus (Prokaryotes > Bacteria > Planctomycetota > Limihaloglobus)
Derived from the reference map by orthology, which does not show that the pathway is active here.
Only part of this genome's gene assignments is listed here.
Class: Metabolism > Glycan biosynthesis and metabolism

CMP-KDO biosynthesis, ribulose-5P => CMP-KDO (module M00063, complete in this genome):
1. D-Ribulose 5-phosphate <=> D-Arabinose 5-phosphate. D-Arabinose 5-phosphate <=> D-Ribulose 5-phosphate (R01530, EC 5.3.1.13). Catalysed by arabinose-5-phosphate isomerase: kdsD (SMSP2_02254).
2. D-Arabinose 5-phosphate => 3-Deoxy-D-manno-octulosonate 8-phosphate. 3-Deoxy-D-manno-octulosonate 8-phosphate + Orthophosphate <=> Phosphoenolpyruvate + D-Arabinose 5-phosphate + H2O (R03254, EC 2.5.1.55). Catalysed by 2-dehydro-3-deoxyphosphooctonate aldolase (KDO 8-P synthase): kdsA (SMSP2_00960).
3. 3-Deoxy-D-manno-octulosonate 8-phosphate => 3-Deoxy-D-manno-octulosonate. 3-Deoxy-D-manno-octulosonate 8-phosphate + H2O <=> 3-Deoxy-D-manno-octulosonate + Orthophosphate (R03350, EC 3.1.3.45). Catalysed by 3-deoxy-D-manno-octulosonate 8-phosphate phosphatase (KDO 8-P phosphatase): kdsC (SMSP2_02255).
4. 3-Deoxy-D-manno-octulosonate => CMP-3-deoxy-D-manno-octulosonate. CTP + 3-Deoxy-D-manno-octulosonate <=> Diphosphate + CMP-3-deoxy-D-manno-octulosonate (R03351, EC 2.7.7.38). Catalysed by 3-deoxy-manno-octulosonate cytidylyltransferase (CMP-KDO synthetase): kpsU (SMSP2_01457).

UDP-ManNAc3NAcA biosynthesis, UDP-GlcNAc => UDP-ManNAc3NAcA (module M01035, partly present):
1. UDP-N-acetyl-alpha-D-glucosamine => UDP-N-acetyl-2-amino-2-deoxy-D-glucuronate. UDP-N-acetyl-alpha-D-glucosamine + 2 NAD+ + H2O <=> UDP-N-acetyl-2-amino-2-deoxy-D-glucuronate + 2 NADH + 2 H+ (R00421, EC 1.1.1.136). Catalysed by UDP-N-acetyl-D-glucosamine dehydrogenase: wbpA (SMSP2_01893).
2. UDP-N-acetyl-2-amino-2-deoxy-D-glucuronate => UDP-2-acetamido-2-deoxy-alpha-D-ribo-hex-3-uluronate. UDP-N-acetyl-2-amino-2-deoxy-D-glucuronate + NAD+ <=> UDP-2-acetamido-2-deoxy-alpha-D-ribo-hex-3-uluronate + NADH + H+ (R10140, EC 1.1.1.335). Catalysed by UDP-N-acetyl-2-amino-2-deoxyglucuronate dehydrogenase: wbpB (SMSP2_01883); UDP-N-acetyl-2-amino-2-deoxyglucuronate dehydrogenase: ycjS_4 (SMSP2_00900).
3. UDP-2-acetamido-2-deoxy-alpha-D-ribo-hex-3-uluronate => UDP-2-acetamido-3-amino-2,3-dideoxy-alpha-D-glucuronate. Reaction R10141.
4. UDP-2-acetamido-3-amino-2,3-dideoxy-alpha-D-glucuronate => UDP-2,3-diacetamido-2,3-dideoxy-alpha-D-glucuronate. Acetyl-CoA + UDP-2-acetamido-3-amino-2,3-dideoxy-alpha-D-glucuronate <=> CoA + UDP-2,3-diacetamido-2,3-dideoxy-alpha-D-glucuronate (R10100, EC 2.3.1.201). Catalysed by UDP-2-acetamido-3-amino-2,3-dideoxy-glucuronate N-acetyltransferase: wbpD (SMSP2_01882).
5. UDP-2,3-diacetamido-2,3-dideoxy-alpha-D-glucuronate => UDP-2,3-diacetamido-2,3-dideoxy-alpha-D-mannuronate. Reaction R09600.

Further reactions:
  UDP-glucose => UDP-glucuronate. UDP-glucose + H2O + 2 NAD+ <=> UDP-glucuronate + 2 NADH + 2 H+ (R00286, EC 1.1.1.22). Catalysed by UDPglucose 6-dehydrogenase: tuaD (SMSP2_01691).
  dTDP-4-dehydro-beta-L-rhamnose => dTDP-L-rhamnose. dTDP-L-rhamnose + NADP+ <=> dTDP-4-dehydro-beta-L-rhamnose + NADPH + H+ (R02777, EC 1.1.1.133). Catalysed by dTDP-4-dehydrorhamnose reductase: rfbD (SMSP2_02399).
  GDP-4-dehydro-6-deoxy-D-mannose => GDP-4-amino-4,6-dideoxy-alpha-D-mannose. GDP-4-amino-4,6-dideoxy-alpha-D-mannose + 2-Oxoglutarate <=> GDP-4-dehydro-6-deoxy-D-mannose + L-Glutamate (R10460, EC 2.6.1.102). Catalysed by perosamine synthetase: fdtB_1 (SMSP2_00901), arnB (SMSP2_01654).
  UDP-N-acetyl-alpha-D-glucosamine <=> UDP-N-acetyl-D-mannosamine (R00420, EC 5.1.3.14). Catalysed by UDP-N-acetylglucosamine 2-epimerase (non-hydrolysing): wbpI (SMSP2_01884).
  N-Acetyl-alpha-D-glucosamine 1-phosphate => UDP-N-acetyl-alpha-D-glucosamine. UTP + N-Acetyl-alpha-D-glucosamine 1-phosphate <=> Diphosphate + UDP-N-acetyl-alpha-D-glucosamine (R00416, EC 2.7.7.23). Catalysed by UDP-N-acetylglucosamine/UDP-N-acetylgalactosamine diphosphorylase: SMSP2_02405.

Modules complete in this genome:
  CMP-KDO biosynthesis, ribulose-5P => CMP-KDO (M00063)
